Type VI secretion system in Niastella koreensis GR20-10

Genome GCF_000246855.1 (Bacteroidota); 4 of 25 orthologous groups present.

- TssI, Type VI secretion system spike component VgrG/TssI (COG3501): NIAKO_RS12800 (WP_014218852.1, 605 aa), NIAKO_RS35250 (WP_014223291.1, 552 aa)
- TssN, Type VI secretion system transmembrane protein TssN (COG6047): NIAKO_RS12850 (WP_014218862.1, 289 aa)
- TssO, Type VI secretion system transmembrane protein TssO (COG6048): NIAKO_RS12840 (WP_014218860.1, 173 aa)
- PAAR, Type VI secretion system tip component, contains N-terminal Pro-Ala-Ala-Arg (PAAR) domain (COG4104): NIAKO_RS02305 (WP_014216782.1, 95 aa), NIAKO_RS39035 (WP_014223292.1, 268 aa)
Not found in this genome: TssA (COG3515), TssB (COG3516), TssC (COG3517), TssD (COG3157), TssE (COG3518), TssF (COG3519), TssG (COG3520), TssJ (COG3521), TssK (COG3522), TssL (COG3455), TssM (COG3523), Fha1 (COG3456), TagF (COG3913), TagJ (COG4455), TagO (COG6040), Tai4 (COG6045), Tsi6 (COG6042), Tsi6 (COG6043), TsiV (COG6046), Tae4 (COG6044), VasL (COG6041)
